Beta-ketoadipate pathway in Rhodococcus koreensis

Class: Aromatic compound metabolism. Proteins placed by automatic annotation (unreviewed entries).

Sub-pathway: 5-oxo-4,5-dihydro-2-furylacetate from catechol
Step 3 of 3: muconolactone Delta-isomerase (EC 5.3.3.4). Genes: SAMN04490239_7030 (A0A1H4YB51)
  (S)-muconolactone = (4,5-dihydro-5-oxofuran-2-yl)-acetate [RHEA:12348]
